Organism: Marinibacterium profundimaris. Proteins placed by automatic annotation (unreviewed entries).

Sub-pathway: D-glyceraldehyde 3-phosphate and glycerone phosphate from D-glucose
Step 2 of 4: glucose-6-phosphate isomerase (EC 5.3.1.9). Genes: pgi (ATO3_01355, A0A225NZ40)
  alpha-D-glucose 6-phosphate = beta-D-fructose 6-phosphate [RHEA:11816]

Sub-pathway: D-glyceraldehyde 3-phosphate from glycerone phosphate
Step 1 of 1: triose-phosphate isomerase (EC 5.3.1.1). Genes: tpiA (ATO3_04115, A0A225NSL4)
  D-glyceraldehyde 3-phosphate = dihydroxyacetone phosphate [RHEA:18585]

Sub-pathway: pyruvate from D-glyceraldehyde 3-phosphate
Step 2 of 5: phosphoglycerate kinase (EC 2.7.2.3). Genes: pgk (ATO3_02025, A0A225NW54)
  (2R)-3-phosphoglycerate + ATP = (2R)-3-phospho-glyceroyl phosphate + ADP [RHEA:14801]
Step 3 of 5: phosphoglycerate mutase (2,3-diphosphoglycerate-dependent) (EC 5.4.2.11); phosphoglycerate mutase (2,3-diphosphoglycerate-independent) (EC 5.4.2.12). Genes: gpmI (ATO3_07485, A0A225NW95)
  (2R)-2-phosphoglycerate = (2R)-3-phosphoglycerate [RHEA:15901]
Step 4 of 5: phosphopyruvate hydratase (EC 4.2.1.11). Genes: eno (ATO3_03810, A0A225NSG3)
  (2R)-2-phosphoglycerate = phosphoenolpyruvate + H2O [RHEA:10164]
Step 5 of 5: pyruvate kinase (EC 2.7.1.40). Genes: ATO3_21345 (A0A225NHX0)
  pyruvate + ATP = phosphoenolpyruvate + ADP + H(+) [RHEA:18157]

Not placed at a step:
Other members. Genes: ATO3_02035 (A0A225NT39)

Pathway: glycolysis (carbohydrate degradation) in Marinibacterium profundimaris.
